Biotin metabolism in Streptomyces sudanensis
Subsystem of 436397.5 (emmamglass/ProbioticsAndWomensHealth), a genome-scale metabolic model of Streptomyces sudanensis. It holds 7 reactions and 12 genes.
The model file names no subsystems; reactions are grouped by the subsystem or pathway that their identifiers have in BiGG, VMH, KEGG or MetaCyc, so a group may be only a fragment of its pathway.
Gene identifiers with a prefix, such as chon:NIES4102_05610, appear to be sequence matches in KEGG and can belong to other species.

reaction | equation | compartment | EC | gene rule | PMID
6-Carboxyhexanoyl-Coa:L-Alanine C-Carboxyhexanoyltransferase (Decarboxylating) | L-Alanine + Pimeloyl-CoA + H+ <=> 8-Amino-7-oxononanoate + CoA + CO2 | cytosol | 2.3.1.47 | chon:NIES4102_05610 or sfh:SFHH103_06231 or srn:A4G23_00528 | -
7,8-diaminonanoate transaminase | 8-Amino-7-oxononanoate + S-Adenosyl-L-methionine <=> S-Adenosyl-4-methylthio-2-oxobutanoate + 7-8-Diaminononanoate | cytosol | 2.6.1.62 | srn:A4G23_00530 | -
7,8-Diaminononanoate:carbon-dioxide cyclo-ligase | ATP + 7-8-Diaminononanoate + CO2 => ADP + Dethiobiotin + Phosphate + 3 H+ | cytosol | 6.3.3.3 | srn:A4G23_00531 or sgl:SG1466 | -
S-Adenosyl-L-Methionine:Malonyl-Coa O-Methyltransferase | Malonyl-CoA + S-Adenosyl-L-methionine <=> Malonyl-CoA methyl ester + S-Adenosyl-homocysteine | cytosol | 2.1.1.197 | amed:B224_3698 or npn:JI59_09020 or vsc:VSVS12_02083 | -
Biotin:CoA ligase (AMP-forming) | BIOT + ATP => Biotinyl-5-AMP + PPi | cytosol | 6.2.1.11, 6.3.4.10, 6.3.4.11 | srn:A4G23_03618 or dga:DEGR_01000 | -
Biotinyl-5'-AMP:apo-[carboxylase] ligase (AMP-forming) | Apo-[carboxylase] + Biotinyl-5-AMP <=> Holo-[carboxylase] + AMP + 2 H+ | cytosol | 6.3.4.10, 6.3.4.11, 6.3.4.15 | srn:A4G23_03618 or dga:DEGR_01000 | -
Pimelyl-[Acyl-Carrier Protein] Methyl Ester Hydrolase | O-[S-(6-methoxycarbonylhexanoyl)pantetheine-4'-phosphoryl]-L-serine(1-) residue + H2O <=> 7-Hydroxy-7-oxoheptanoyl-[acyl-carrier protein] + Methanol | cytosol | 3.1.1.85 | gsu:GSU2628 | -